Ribosome 50S subunit in Haloglomus halophilum ZY41

Genome GCF_024298885.1 (Euryarchaeota); 18 of 33 orthologous groups present.

- RplA, Ribosomal protein L1 (COG0081): NL114_RS20310 (WP_254822740.1, 213 aa)
- RplB, Ribosomal protein L2 (COG0090): NL114_RS03130 (WP_254823346.1, 245 aa)
- RplC, Ribosomal protein L3 (COG0087): NL114_RS03145 (WP_254823349.1, 335 aa)
- RplD, Ribosomal protein L4 (COG0088): NL114_RS03140 (WP_254823348.1, 248 aa)
- RplE, Ribosomal protein L5 (COG0094): NL114_RS03080 (WP_254823336.1, 176 aa)
- RplF, Ribosomal protein L6P/L9E (COG0097): NL114_RS03065 (WP_254823333.1, 179 aa)
- RplJ, Ribosomal protein L10 (COG0244): NL114_RS20305 (WP_254822739.1, 361 aa)
- RplK, Ribosomal protein L11 (COG0080): NL114_RS20320 (WP_254822742.1, 162 aa)
- RplM, Ribosomal protein L13 (COG0102): NL114_RS19315 (WP_254822548.1, 146 aa)
- RplN, Ribosomal protein L14 (COG0093): NL114_RS03095 (WP_254823339.1, 132 aa)
- RplO, Ribosomal protein L15 (COG0200): NL114_RS03035 (WP_254823328.1, 171 aa)
- RplP, Ribosomal protein L16/L10AE (COG0197): NL114_RS02095 (WP_254823150.1, 177 aa)
- RplR, Ribosomal protein L18 (COG0256): NL114_RS03050 (WP_254823331.1, 186 aa)
- RplV, Ribosomal protein L22 (COG0091): NL114_RS03120 (WP_254823344.1, 154 aa)
- RplW, Ribosomal protein L23 (COG0089): NL114_RS03135 (WP_254823347.1, 85 aa)
- RplX, Ribosomal protein L24 (COG0198): NL114_RS03090 (WP_254823338.1, 122 aa)
- RpmC, Ribosomal protein L29 (COG0255): NL114_RS03110 (WP_254823342.1, 67 aa)
- RpmD, Ribosomal protein L30/L7E (COG1841): NL114_RS03040 (WP_254823329.1, 154 aa)
Not found in this genome: RplI (COG0359), RplL (COG0222), RplQ (COG0203), RplS (COG0335), RplT (COG0292), RplU (COG0261), RplY (COG1825), RpmA (COG0211), RpmB (COG0227), RpmE (COG0254), RpmF (COG0333), RpmG (COG0267), RpmH (COG0230), RpmI (COG0291), RpmJ (COG0257)
